Organism: Boechera stricta
Source: PlantRegMap
Method: promoter scan with the factor's binding motif, no further support

Genes with the motif in their promoter (214):
Bostr.6251s0149, Bostr.25463s0051, Bostr.19427s0007, Bostr.28794s0034, Bostr.15654s0062, Bostr.1460s0177, Bostr.10273s0034, Bostr.2128s0016, Bostr.3148s0168, Bostr.25542s0029, Bostr.24513s0142, Bostr.23794s0038, Bostr.13158s0044, Bostr.15697s0231, Bostr.30057s0092, Bostr.20903s0209, Bostr.20012s0002, Bostr.12659s0315, Bostr.23794s0271, Bostr.19110s0001, Bostr.10040s0204, Bostr.19424s0277, Bostr.26833s0591, Bostr.0697s0038, Bostr.25542s0126,
Bostr.29246s0041, Bostr.15654s0064, Bostr.17775s0004, Bostr.20903s0150, Bostr.7867s0624, Bostr.19427s0008, Bostr.18351s0264, Bostr.15697s0350, Bostr.2902s0079, Bostr.13129s0356, Bostr.25463s0029, Bostr.0556s0701, Bostr.7128s0239, Bostr.13671s0316, Bostr.19424s0737, Bostr.26326s0085, Bostr.15697s0382, Bostr.6251s0039, Bostr.6864s0163, Bostr.12659s0074, Bostr.10273s0047, Bostr.2983s0183, Bostr.22252s0363, Bostr.6758s0057, Bostr.13129s0511,
Bostr.30275s0132, Bostr.26527s0180, Bostr.26833s0465, Bostr.10040s0013, Bostr.7867s0523, Bostr.29514s0009, Bostr.12659s0076, Bostr.7867s1506, Bostr.23794s0481, Bostr.8111s0002, Bostr.13129s0510, Bostr.25219s0086, Bostr.25463s0074, Bostr.7903s0115, Bostr.12659s0273, Bostr.23794s0737, Bostr.20129s0450, Bostr.25219s0429, Bostr.0124s0069, Bostr.2902s0309, Bostr.7867s0732, Bostr.26959s0418, Bostr.20129s0460, Bostr.12659s0344, Bostr.7867s1445,
Bostr.26833s0175, Bostr.25219s0206, Bostr.20129s0464, Bostr.0568s0002, Bostr.13158s0087, Bostr.26326s0148, Bostr.10040s0190, Bostr.18473s0366, Bostr.15774s0257, Bostr.11793s0055, Bostr.29514s0051, Bostr.13158s0019, Bostr.24513s0135, Bostr.13158s0183, Bostr.9638s0118, Bostr.7867s0569, Bostr.12468s0002, Bostr.13671s0076, Bostr.15774s0150, Bostr.24513s0097, Bostr.23794s0854, Bostr.7867s0973, Bostr.10040s0012, Bostr.26675s0141, Bostr.25542s0178,
Bostr.10273s0241, Bostr.2021s0051, Bostr.26833s0755, Bostr.11568s0045, Bostr.0568s0196, Bostr.27991s0111, Bostr.13129s0199, Bostr.10199s0136, Bostr.19424s0226, Bostr.11568s0020, Bostr.26527s0037, Bostr.26833s0873, Bostr.7867s0047, Bostr.7867s0735, Bostr.7867s0597, Bostr.22252s0235, Bostr.0556s0634, Bostr.0556s0346, Bostr.0556s0097, Bostr.15774s0200, Bostr.13671s0109, Bostr.9741s0002, Bostr.15774s0333, Bostr.26833s0742, Bostr.7128s0278,
Bostr.1460s0129, Bostr.15860s0007, Bostr.26959s0403, Bostr.22252s0302, Bostr.3288s0194, Bostr.28625s0103, Bostr.5763s0062, Bostr.20129s0180, Bostr.25993s0533, Bostr.30163s0001, Bostr.2570s0017, Bostr.26326s0020, Bostr.15654s0068, Bostr.17783s0002, Bostr.15774s0206, Bostr.25849s0012, Bostr.19427s0059, Bostr.7128s0208, Bostr.3288s0064, Bostr.19424s0432, Bostr.7867s0561, Bostr.26675s0345, Bostr.26527s0386, Bostr.18351s0040, Bostr.23794s0275,
Bostr.26527s0430, Bostr.3288s0212, Bostr.20129s0080, Bostr.7128s0476, Bostr.7128s0011, Bostr.7867s1048, Bostr.10273s0254, Bostr.12659s0199, Bostr.0556s0668, Bostr.6864s0116, Bostr.26833s0149, Bostr.15697s0323, Bostr.19046s0012, Bostr.20129s0317, Bostr.23794s0131, Bostr.26675s0140, Bostr.7867s0891, Bostr.13129s0333, Bostr.13129s0507, Bostr.23794s0738, Bostr.7867s1153, Bostr.19424s0008, Bostr.24513s0088, Bostr.15697s0054, Bostr.14289s0001,
Bostr.27991s0161, Bostr.26527s0195, Bostr.6251s0121, Bostr.7867s1591, Bostr.5022s0130, Bostr.24399s0047, Bostr.7867s0615, Bostr.12659s0163, Bostr.7128s0562, Bostr.13158s0125, Bostr.10199s0011, Bostr.18473s0315, Bostr.20129s0250, Bostr.3640s0117, Bostr.17783s0001, Bostr.13129s0271, Bostr.19427s0009, Bostr.20505s0005, Bostr.15697s0470, Bostr.9017s0027, Bostr.29827s0244, Bostr.18351s0444, Bostr.25463s0039, Bostr.13158s0313, Bostr.7128s0132,
Bostr.9345s0043, Bostr.28625s0071, Bostr.5325s0082, Bostr.27895s0071, Bostr.12659s0019, Bostr.9600s0024, Bostr.13129s0273, Bostr.23794s0023, Bostr.19424s0438, Bostr.7128s0570, Bostr.26833s0091, Bostr.25542s0118, Bostr.10689s0048, Bostr.7128s0240

Regulon: Bostr.18473s0293 targets
